Chitin degradation in Citrobacter telavivensis

Class: Glycan degradation. Proteins placed by automatic annotation (unreviewed entries).

Member: chitin disaccharide deacetylase (EC 3.5.1.105). Genes: chbG (GBB84_23370, A0A6L5EGM6)
  N,N'-diacetylchitobiose + H2O = N-acetyl-beta-D-glucosaminyl-(1->4)-D-glucosamine + acetate [RHEA:27469]
  diacetylchitobiose-6'-phosphate + H2O = N'-monoacetylchitobiose-6'-phosphate + acetate [RHEA:35083]
